Organism: Oryza sativa Japonica Group

Receptors in cell-cell communication lists:
1. CAM2 (Calmodulin-2): listed by PlantPhoneDB; from orthologs
2. Os01g0814100: listed by PlantPhoneDB; from orthologs
3. Q6AVM8: listed by PlantPhoneDB; from orthologs

Ligand: A3C7Z3